Organism: Lolium perenne
Source: MapMan bin assignment (PLAZA 5.0)

Genes assigned to this bin (7):
V3.Lp_chr4_0G7392, V3.Lp_chr7_0.1G5302, V3.Lp_chr6_0G19226, V3.Lp_chr5_0G848, V3.Lp_chr6_0G16950, V3.Lp_chr6_0G14784, V3.Lp_chr1_0G4160

MapMan bin: Phytohormone action > ethylene > perception and signal transduction > receptor protein (ETR/ERS)
Identifier: 11.5.2.1
Parent bin: Phytohormone action > ethylene > perception and signal transduction
